Riboflavin/FAD biosynthesis in Glaciihabitans INWT7

Genome GCF_014217685.1 (Actinomycetota); 8 of 12 orthologous groups present.

- ribA, GTP cyclohydrolase II (COG0807; EC 3.5.4.25): F1C58_RS02700 (WP_185202490.1, 440 aa)
- ArfB, 2-amino-5-formylamino-6-ribosylaminopyrimidin-4-one 5'-monophosphate deformylase (COG1402; EC 3.5.1.102): F1C58_RS03595 (WP_185202667.1, 260 aa)
- RibD1, Diaminohydroxyphosphoribosylaminopyrimidine deaminase (COG0117; EC 3.5.4.26): F1C58_RS02710 (WP_255461225.1, 347 aa)
- RibD2, 5-amino-6-(5-phosphoribosylamino)uracil reductase (COG1985; EC 1.1.1.193): F1C58_RS02710 (WP_255461225.1, 347 aa), F1C58_RS04210 (WP_185202848.1, 283 aa), F1C58_RS08485 (WP_185200712.1, 237 aa), F1C58_RS13380 (WP_185201564.1, 248 aa)
- RibB, 3,4-dihydroxy-2-butanone 4-phosphate synthase (COG0108; EC 4.1.99.12): F1C58_RS02700 (WP_185202490.1, 440 aa)
- RibE, 6,7-dimethyl-8-ribityllumazine synthase (COG0054; EC 2.5.1.78): F1C58_RS02695 (WP_185202489.1, 156 aa)
- RibC, Riboflavin synthase (COG0307; EC 2.5.1.9): F1C58_RS02705 (WP_185202491.1, 204 aa)
- RibF1, FAD synthase (COG0196; EC 2.7.7.2): F1C58_RS05835 (WP_185203371.1, 321 aa)
Not found in this genome: gch3 (COG2429), RibCA (COG1731), RifK (COG1339), RibL (COG0615)
